Pathway: Pinene, camphor and geraniol degradation - Xenorhabdus doucetiae
KEGG pathway xdo00907
Organism: Xenorhabdus doucetiae (Prokaryotes > Bacteria > Enterobacteria > Xenorhabdus)
Derived from the reference map by orthology, which does not show that the pathway is active here.
Class: Metabolism > Metabolism of terpenoids and polyketides

Reactions
7-Methyl-3-oxo-6-octenoyl-CoA => 5-Methylhex-4-enoyl-CoA. 7-Methyl-3-oxo-6-octenoyl-CoA + CoA <=> 5-Methylhex-4-enoyl-CoA + Acetyl-CoA (R08091, EC 2.3.1.16). Catalysed by acetyl-CoA acyltransferase: fadI (XDD1_2621), fadA (XDD1_3189).
(2E)-5-Methylhexa-2,4-dienoyl-CoA => 3-Hydroxy-5-methylhex-4-enoyl-CoA. (2E)-5-Methylhexa-2,4-dienoyl-CoA + H2O <=> 3-Hydroxy-5-methylhex-4-enoyl-CoA (R08093, EC 4.2.1.17). Catalysed by enoyl-CoA hydratase: paaF (XDD1_3923); 3-hydroxyacyl-CoA dehydrogenase / enoyl-CoA hydratase / 3-hydroxybutyryl-CoA epimerase: fadJ (XDD1_2622); 3-hydroxyacyl-CoA dehydrogenase / enoyl-CoA hydratase / 3-hydroxybutyryl-CoA epimerase / enoyl-CoA isomerase: fadB (XDD1_3188).
3-Hydroxy-5-methylhex-4-enoyl-CoA => 5-Methyl-3-oxo-4-hexenoyl-CoA. 3-Hydroxy-5-methylhex-4-enoyl-CoA + NAD+ <=> 5-Methyl-3-oxo-4-hexenoyl-CoA + NADH + H+ (R08094, EC 1.1.1.35). Catalysed by 3-hydroxyacyl-CoA dehydrogenase / enoyl-CoA hydratase / 3-hydroxybutyryl-CoA epimerase: fadJ; 3-hydroxyacyl-CoA dehydrogenase / enoyl-CoA hydratase / 3-hydroxybutyryl-CoA epimerase / enoyl-CoA isomerase: fadB.
5-Methyl-3-oxo-4-hexenoyl-CoA => 3-Methylcrotonyl-CoA. 5-Methyl-3-oxo-4-hexenoyl-CoA + CoA <=> 3-Methylcrotonyl-CoA + Acetyl-CoA (R08095, EC 2.3.1.16). Catalysed by acetyl-CoA acyltransferase: fadI, fadA.
cis-2-Methyl-5-isopropylhexa-2,5-dienoyl-CoA => 3-Hydroxy-2,6-dimethyl-5-methylene-heptanoyl-CoA. cis-2-Methyl-5-isopropylhexa-2,5-dienoyl-CoA + H2O <=> 3-Hydroxy-2,6-dimethyl-5-methylene-heptanoyl-CoA (R06411, EC 4.2.1.17). Catalysed by enoyl-CoA hydratase: paaF; 3-hydroxyacyl-CoA dehydrogenase / enoyl-CoA hydratase / 3-hydroxybutyryl-CoA epimerase: fadJ; 3-hydroxyacyl-CoA dehydrogenase / enoyl-CoA hydratase / 3-hydroxybutyryl-CoA epimerase / enoyl-CoA isomerase: fadB.
trans-2-Methyl-5-isopropylhexa-2,5-dienoyl-CoA => 3-Hydroxy-2,6-dimethyl-5-methylene-heptanoyl-CoA. trans-2-Methyl-5-isopropylhexa-2,5-dienoyl-CoA + H2O <=> 3-Hydroxy-2,6-dimethyl-5-methylene-heptanoyl-CoA (R06412, EC 4.2.1.17). Catalysed by enoyl-CoA hydratase: paaF; 3-hydroxyacyl-CoA dehydrogenase / enoyl-CoA hydratase / 3-hydroxybutyryl-CoA epimerase: fadJ; 3-hydroxyacyl-CoA dehydrogenase / enoyl-CoA hydratase / 3-hydroxybutyryl-CoA epimerase / enoyl-CoA isomerase: fadB.
